Organism: Neobacillus cucumis. Proteins placed by automatic annotation (unreviewed entries).

Sub-pathway: D-alanine from L-alanine
Step 1 of 1: alanine racemase (EC 5.1.1.1). Genes: CVD27_25570 (A0A2N5H7A5)
  L-alanine = D-alanine [RHEA:20249]

Pathway: D-alanine biosynthesis (amino-acid biosynthesis) in Neobacillus cucumis.
